Organism: Gimesia benthica. Proteins placed by automatic annotation (unreviewed entries).

Sub-pathway: L-methionine from S-methyl-5-thio-alpha-D-ribose 1-phosphate
Step 1 of 6: S-methyl-5-thioribose-1-phosphate isomerase (EC 5.3.1.23). Genes: mtnA (F1728_09800, A0A6I6AKB5)
  5-(methylsulfanyl)-alpha-D-ribose 1-phosphate = 5-(methylsulfanyl)-D-ribulose 1-phosphate [RHEA:19989]

Pathway: L-methionine biosynthesis via salvage pathway (amino-acid biosynthesis) in Gimesia benthica.
